5-phospho-alpha-D-ribose 1-diphosphate biosynthesis in Campylobacter sputorum subsp. sputorum

Class: Metabolic intermediate biosynthesis. Proteins placed by automatic annotation (unreviewed entries).

Sub-pathway: 5-phospho-alpha-D-ribose 1-diphosphate from D-ribose 5-phosphate (route I)
Step 1 of 1: ribose-phosphate diphosphokinase (EC 2.7.6.1). Genes: prs (NCTC12475_01785, A0A381DLL6)
  D-ribose 5-phosphate + ATP = 5-phospho-alpha-D-ribose 1-diphosphate + AMP + H(+) [RHEA:15609]
